# Protein homeostasis > ubiquitin-proteasome system > membrane-associated protein degradation > ER-associated protein degradation (ERAD) > delivery to proteasome > ubiquitin shuttling factor (DSK2)

Organism: Glycine max
Source: MapMan bin assignment (PLAZA 5.0)

Genes assigned to this bin (4):
LOC100780421 LOC100797539 LOC100776447 LOC100806776

Identifier: 19.2.4.2.4.3
Parent bin: Protein homeostasis > ubiquitin-proteasome system > membrane-associated protein degradation > ER-associated protein degradation (ERAD) > delivery to proteasome
